AGORA2 Eubacterium sp 3 1 31: Glycerophospholipid metabolism (part 1 of 2)
Organism: Eubacterium sp 3 1 31
146 reactions and 15 genes.

1. 14-methyl-hexa-decanoyl-ACP[acyl-carrier-protein] transferase, EC 2.3.1.180
   14-methyl-hexa-decanoyl-ACP + CoA <=> acyl carrier protein + fa12coa,Anteiso-C17:0 CoA Anteisoheptadecanoyl-CoA  (cytosol)
   Genes: HMPREF0984_RS04045 or HMPREF0984_RS01735
   MetaNetX MNXR53361

2. 2-methylbutanoyl-CoA[acyl-carrier-protein] transferase, EC 2.3.1.180
   2-methylbutanoyl-CoA(4-) + acyl carrier protein <=> 2-methylbutanoyl-ACP,2-methylbutyryl-ACP + CoA  (cytosol)
   Genes: HMPREF0984_RS01735 or HMPREF0984_RS04045
   MetaNetX MNXR53357

3. 12-methyl-tetra-decanoyl-ACP[acyl-carrier-protein] transferase, EC 2.3.1.180
   12-methyl-tetra-decanoyl-ACP + CoA <=> acyl carrier protein + fa4coa,Anteiso-C15:0 CoA Anteisopentadecanoyl-CoA  (cytosol)
   Genes: HMPREF0984_RS01735 or HMPREF0984_RS04045
   MetaNetX MNXR53360

4. 2-methylpropionyl-CoA[acyl-carrier-protein] transferase, EC 2.3.1.180
   acyl carrier protein + isobutyryl-CoA(4-) <=> 2-methylpropionyl-ACP,isobutyryl-ACP + CoA  (cytosol)
   Genes: HMPREF0984_RS04045 or HMPREF0984_RS01735
   MetaNetX MNXR53359

5. 14-methyl-pentadecanoyl-ACP[acyl-carrier-protein] transferase, EC 2.3.1.180
   14-methyl-pentadecanoyl-ACP + CoA <=> acyl carrier protein + fa6coa,Iso-C16:0 CoA Isohexadecanoyl-CoA  (cytosol)
   Genes: HMPREF0984_RS04045 or HMPREF0984_RS01735
   MetaNetX MNXR53365

6. 15-methyl-hexa-decanoyl-ACP[acyl-carrier-protein] transferase, EC 2.3.1.180
   15-methyl-hexa-decanoyl-ACP + CoA <=> acyl carrier protein + fa11coa, Iso-C17:0 CoA Isoheptadecanoyl-CoA  (cytosol)
   Genes: HMPREF0984_RS04045 or HMPREF0984_RS01735
   MetaNetX MNXR53363

7. 13-methyl-tetra-decanoyl-ACP[acyl-carrier-protein] transferase, EC 2.3.1.180
   13-methyl-tetra-decanoyl-ACP + CoA <=> acyl carrier protein + fa3coa,Iso-C15:0 CoA Isopentadecanoyl-CoA  (cytosol)
   Genes: HMPREF0984_RS04045 or HMPREF0984_RS01735
   MetaNetX MNXR53362

8. 12-methyl-tridecanoyl-ACP[acyl-carrier-protein] transferase, EC 2.3.1.180
   12-methyl-tridecanoyl-ACP + CoA <=> acyl carrier protein + fa1coa,Iso-C14:0 CoA Isotetradecanoyl-CoA  (cytosol)
   Genes: HMPREF0984_RS04045 or HMPREF0984_RS01735
   MetaNetX MNXR53364

9. 3-methylbutanoyl-CoA[acyl-carrier-protein] transferase, EC 2.3.1.180
   acyl carrier protein + Isovaleryl-CoA <=> 3-methylbutanoyl-ACP,isovaleryl-ACP + CoA  (cytosol)
   Genes: HMPREF0984_RS01735 or HMPREF0984_RS04045
   MetaNetX MNXR53358

10. hexadecanoyl-ACP[acyl-carrier-protein] transferase, EC 2.3.1.180
   CoA + Palmitoyl-ACP (n-C16:0ACP) <=> acyl carrier protein + Palmitoyl-CoA (n-C16:0CoA)  (cytosol)
   Genes: HMPREF0984_RS01735 or HMPREF0984_RS04045
   MetaNetX MNXR78083

11. stearyl-ACP[acyl-carrier-protein] transferase, EC 2.3.1.180
   CoA + Octadecanoyl-ACP (n-C18:0ACP) <=> acyl carrier protein + Stearoyl-CoA (n-C18:0CoA)  (cytosol)
   Genes: HMPREF0984_RS01735 or HMPREF0984_RS04045
   MetaNetX MNXR53368

12. tetradecanoyl-ACP[acyl-carrier-protein] transferase, EC 2.3.1.180
   CoA + Myristoyl-ACP (n-C14:0ACP) <=> acyl carrier protein + Tetradecanoyl-CoA (n-C14:0CoA)  (cytosol)
   Genes: HMPREF0984_RS01735 or HMPREF0984_RS04045
   MetaNetX MNXR53366

13. myristoyl-1-acylglycerol-3-phosphate O-acyltransferase, EC 2.3.1.51
   1-tetradecanoyl-sn-glycerol 3-phosphate + Tetradecanoyl-CoA (n-C14:0CoA) => CoA + 1,2-ditetradecanoyl-sn-glycerol 3-phosphate  (cytosol)
   Genes: HMPREF0984_RS01765
   MetaNetX MNXR94333

14. CDP-diacylglycerol synthetase (n-C14:0), EC 2.7.7.41
   CTP + H+ + 1,2-ditetradecanoyl-sn-glycerol 3-phosphate => CDP-1,2-ditetradecanoylglycerol + Diphosphate  (cytosol)
   Genes: HMPREF0984_RS05590
   MetaNetX MNXR82152

15. Phosphatidylglycerol synthase (n-C14:0), EC 2.7.8.5
   CDP-1,2-ditetradecanoylglycerol + Glycerol 3-phosphate => CMP + H+ + Phosphatidylglycerophosphate (ditetradecanoyl, n-C14:0)  (cytosol)
   Genes: HMPREF0984_RS04415 or HMPREF0984_RS01920
   MetaNetX MNXR69693

16. stearoyl-1-acylglycerol-3-phosphate O-acyltransferase, EC 2.3.1.51
   1-octadecanoyl-sn-glycerol 3-phosphate + Stearoyl-CoA (n-C18:0CoA) => CoA + 1,2-dioctadecanoyl-sn-glycerol 3-phosphate  (cytosol)
   Genes: HMPREF0984_RS01765
   MetaNetX MNXR94334

17. CDP-diacylglycerol synthetase (n-C18:0), EC 2.7.7.41
   CTP + H+ + 1,2-dioctadecanoyl-sn-glycerol 3-phosphate => CDP-1,2-dioctadecanoylglycerol + Diphosphate  (cytosol)
   Genes: HMPREF0984_RS05590
   MetaNetX MNXR82154

18. Phosphatidylglycerol synthase (n-C18:0), EC 2.7.8.5
   CDP-1,2-dioctadecanoylglycerol + Glycerol 3-phosphate => CMP + H+ + Phosphatidylglycerophosphate (dioctadecanoyl, n-C18:0)  (cytosol)
   Genes: HMPREF0984_RS01920 or HMPREF0984_RS04415
   MetaNetX MNXR69698

19. phosphatidylglycerol phosphate phosphatase (n-C18:0), EC 3.1.3.27
   H2O + Phosphatidylglycerophosphate (dioctadecanoyl, n-C18:0) => Phosphatidylglycerol (dioctadecanoyl, n-C18:0) + phosphate  (cytosol)
   MetaNetX MNXR69686

20. stearoyl-cardiolipin synthase, EC 2.7.8.-
   2 Phosphatidylglycerol (dioctadecanoyl, n-C18:0) <=> cardiolipin (tetraoctadecanoyl, n-C18:0) + Glycerol  (cytosol)
   Genes: HMPREF0984_RS00430
   MetaNetX MNXR80555

21. myristoyl-cardiolipin synthase, EC 2.7.8.-
   2 Phosphatidylglycerol (ditetradecanoyl, n-C14:0) <=> cardiolipin (tetratetradecanoyl, n-C14:0) + Glycerol  (cytosol)
   Genes: HMPREF0984_RS00430
   MetaNetX MNXR94338

22. palmitoyl-cardiolipin synthase, EC 2.7.8.-
   2 Phosphatidylglycerol (dihexadecanoyl, n-C16:0) <=> cardiolipin (tetrahexadecanoyl, n-C16:0) + Glycerol  (cytosol)
   Genes: HMPREF0984_RS00430
   MetaNetX MNXR80553

23. anteisopentadecanoyl-cardiolipin synthase, EC 2.7.8.-
   2 Phosphatidylglycerol (12-methyl-tetradecanoyl, anteiso-C15) <=> cardiolipin (12-methyl-tetradecanoyl, anteiso-C15) + Glycerol  (cytosol)
   Genes: HMPREF0984_RS00430
   MetaNetX MNXR80560

24. anteisoheptadecanoyl-cardiolipin synthase, EC 2.7.8.-
   2 Phosphatidylglycerol (14-methyl-hexadecanoyl, anteiso-C17) <=> cardiolipin (14-methyl-hexadecanoyl, anteiso-C17) + Glycerol  (cytosol)
   Genes: HMPREF0984_RS00430
   MetaNetX MNXR80557

25. isotetradecanoyl-cardiolipin synthase, EC 2.7.8.-
   2 Phosphatidylglycerol (12-methyltridecanoyl, iso-C14) <=> cardiolipin (12-methyl-tridecanoyl, iso-C14) + Glycerol  (cytosol)
   Genes: HMPREF0984_RS00430
   MetaNetX MNXR80558

26. isopentadecanoyl-cardiolipin synthase, EC 2.7.8.-
   2 Phosphatidylglycerol (13-methyltetradecanoyl, iso-C15) <=> cardiolipin (13-methyl-tetradecanoyl, iso-C15) + Glycerol  (cytosol)
   Genes: HMPREF0984_RS00430
   MetaNetX MNXR80559

27. isohexadecanoyl-cardiolipin synthase, EC 2.7.8.-
   2 Phosphatidylglycerol (14-methylpentadecanoyl, iso-C16) <=> cardiolipin (14-methyl-pentadecanoyl, iso-C16) + Glycerol  (cytosol)
   Genes: HMPREF0984_RS00430
   MetaNetX MNXR80561

28. isoheptadecanoyl-cardiolipin synthase, EC 2.7.8.-
   2 Phosphatidylglycerol (15-methyl-hexadecanoyl, iso-C17) <=> cardiolipin (15-methyl-hexadecanoyl, iso-C17) + Glycerol  (cytosol)
   Genes: HMPREF0984_RS00430
   MetaNetX MNXR80556

29. Glycerol dehydrogenase, EC 1.1.1.6
   Glycerol + NAD+ => glycerone + H+ + NADH  (cytosol)
   Genes: HMPREF0984_RS04510
   MetaNetX MNXR69172

30. dihydroxyacetone kinase, EC 2.7.1.29
   ATP + glycerone => ADP + Dihydroxyacetone phosphate + H+  (cytosol)
   Genes: HMPREF0984_RS07980 or HMPREF0984_RS07985
   MetaNetX MNXR1537

31. Glycerol-3-Phosphate Dehydrogenase (NAD), EC 1.1.1.94
   Glycerol 3-phosphate + NAD+ <=> Dihydroxyacetone phosphate + H+ + NADH  (cytosol)
   Genes: HMPREF0984_RS05080
   MetaNetX MNXR2438

32. Glycerol Kinase, EC 2.7.1.30
   ATP + Glycerol => ADP + Glycerol 3-phosphate + H+  (cytosol)
   Genes: HMPREF0984_RS06425
   Rhea 21647; KEGG R00847; MetaNetX MNXR100348

33. glycerol-3-phosphate acyltransferase (C12:0), EC 2.3.1.15
   Dodecanoyl-ACP (n-C12:0ACP) + Glycerol 3-phosphate => 1-acyl-sn-glycerol 3-phosphate(2-) + acyl carrier protein  (cytosol)
   Genes: unknown gene and HMPREF0984_RS04695
   MetaNetX MNXR55513

34. 1-tetradecanoyl-sn-glycerol 3-phosphate O-acyltransferase (n-C12:0), EC 2.3.1.51
   1-acyl-sn-glycerol 3-phosphate(2-) + Dodecanoyl-ACP (n-C12:0ACP) => acyl carrier protein + 1,2-didodecanoyl-sn-glycerol 3-phosphate  (cytosol)
   Genes: HMPREF0984_RS01765
   MetaNetX MNXR68311

35. CDP-diacylglycerol synthetase (n-C12:0), EC 2.7.7.41
   CTP + H+ + 1,2-didodecanoyl-sn-glycerol 3-phosphate => CDP-1,2-didodecanoylglycerol + Diphosphate  (cytosol)
   Genes: HMPREF0984_RS05590
   MetaNetX MNXR68647

36. Phosphatidylglycerol synthase (n-C12:0), EC 2.7.8.5
   CDP-1,2-didodecanoylglycerol + Glycerol 3-phosphate => CMP + H+ + Phosphatidylglycerophosphate (didodecanoyl, n-C12:0)  (cytosol)
   Genes: HMPREF0984_RS04415 or HMPREF0984_RS01920
   MetaNetX MNXR69692

37. Lysophospholipase L1 (2-acylglycerophosphotidate, n-C12:0), EC 3.1.1.5
   1-acyl-sn-glycerol 3-phosphate(2-) + H2O => laurate + Glycerol 3-phosphate + H+  (cytosol)
   Genes: HMPREF0984_RS04570
   MetaNetX MNXR3269

38. glycerol-3-phosphate acyltransferase (C14:0), EC 2.3.1.15
   Glycerol 3-phosphate + Myristoyl-ACP (n-C14:0ACP) => 1-tetradecanoyl-sn-glycerol 3-phosphate + acyl carrier protein  (cytosol)
   Genes: unknown gene and HMPREF0984_RS04695
   MetaNetX MNXR69065

39. 1-tetradecanoyl-sn-glycerol 3-phosphate O-acyltransferase (n-C14:0), EC 2.3.1.51
   1-tetradecanoyl-sn-glycerol 3-phosphate + Myristoyl-ACP (n-C14:0ACP) => acyl carrier protein + 1,2-ditetradecanoyl-sn-glycerol 3-phosphate  (cytosol)
   Genes: HMPREF0984_RS01765
   MetaNetX MNXR81582

40. Lysophospholipase L1 (2-acylglycerophosphotidate, n-C14:0), EC 3.1.1.5
   1-tetradecanoyl-sn-glycerol 3-phosphate + H2O => Glycerol 3-phosphate + H+ + tetradecanoate (n-C14:0)  (cytosol)
   Genes: HMPREF0984_RS04570
   MetaNetX MNXR3270

41. glycerol-3-phosphate acyltransferase (C14:1), EC 2.3.1.15
   Glycerol 3-phosphate + cis-tetradec-7-enoyl-[acyl-carrier protein] (n-C14:1) => 1-tetradec-7-enoyl-sn-glycerol 3-phosphate + acyl carrier protein  (cytosol)
   Genes: HMPREF0984_RS04695 and unknown gene
   MetaNetX MNXR69066

42. 1-tetradec-7-enoyl-sn-glycerol 3-phosphate O-acyltransferase (n-C14:1), EC 2.3.1.51
   1-tetradec-7-enoyl-sn-glycerol 3-phosphate + cis-tetradec-7-enoyl-[acyl-carrier protein] (n-C14:1) => acyl carrier protein + 1,2-ditetradec-7-enoyl-sn-glycerol 3-phosphate  (cytosol)
   Genes: HMPREF0984_RS01765
   MetaNetX MNXR68313

43. CDP-diacylglycerol synthetase (n-C14:1), EC 2.7.7.41
   CTP + H+ + 1,2-ditetradec-7-enoyl-sn-glycerol 3-phosphate => CDP-1,2-ditetradec-7-enoylglycerol + Diphosphate  (cytosol)
   Genes: HMPREF0984_RS05590
   MetaNetX MNXR68649

44. Phosphatidylglycerol synthase (n-C14:1), EC 2.7.8.5
   CDP-1,2-ditetradec-7-enoylglycerol + Glycerol 3-phosphate => CMP + H+ + Phosphatidylglycerophosphate (ditetradec-7-enoyl, n-C14:1)  (cytosol)
   Genes: HMPREF0984_RS01920 or HMPREF0984_RS04415
   MetaNetX MNXR69694

45. Lysophospholipase L1 (2-acylglycerophosphotidate, n-C14:1), EC 3.1.1.5
   1-tetradec-7-enoyl-sn-glycerol 3-phosphate + H2O => Glycerol 3-phosphate + H+ + tetradecenoate (n-C14:1)  (cytosol)
   Genes: HMPREF0984_RS04570
   MetaNetX MNXR69333

46. glycerol-3-phosphate acyltransferase (C16:0), EC 2.3.1.15
   Glycerol 3-phosphate + Palmitoyl-ACP (n-C16:0ACP) => 1-hexadecanoyl-sn-glycerol 3-phosphate + acyl carrier protein  (cytosol)
   Genes: unknown gene and HMPREF0984_RS04695
   MetaNetX MNXR69067

47. palmitoyl-1-acylglycerol-3-phosphate O-acyltransferase, EC 2.3.1.51
   1-hexadecanoyl-sn-glycerol 3-phosphate + Palmitoyl-CoA (n-C16:0CoA) => CoA + 1,2-dihexadecanoyl-sn-glycerol 3-phosphate  (cytosol)
   Genes: HMPREF0984_RS01765
   MetaNetX MNXR94332

48. CDP-diacylglycerol synthetase (n-C16:0), EC 2.7.7.41
   CTP + H+ + 1,2-dihexadecanoyl-sn-glycerol 3-phosphate => CDP-1,2-dihexadecanoylglycerol + Diphosphate  (cytosol)
   Genes: HMPREF0984_RS05590
   MetaNetX MNXR82153

49. Phosphatidylglycerol synthase (n-C16:0), EC 2.7.8.5
   CDP-1,2-dihexadecanoylglycerol + Glycerol 3-phosphate => CMP + H+ + Phosphatidylglycerophosphate (dihexadecanoyl, n-C16:0)  (cytosol)
   Genes: HMPREF0984_RS01920 or HMPREF0984_RS04415
   MetaNetX MNXR69695

50. 1-hexadecanoyl-sn-glycerol 3-phosphate O-acyltransferase (n-C16:0), EC 2.3.1.51
   1-hexadecanoyl-sn-glycerol 3-phosphate + Palmitoyl-ACP (n-C16:0ACP) => acyl carrier protein + 1,2-dihexadecanoyl-sn-glycerol 3-phosphate  (cytosol)
   Genes: HMPREF0984_RS01765
   MetaNetX MNXR81583

51. Lysophospholipase L1 (2-acylglycerophosphotidate, n-C16:0), EC 3.1.1.5
   1-hexadecanoyl-sn-glycerol 3-phosphate + H2O => Glycerol 3-phosphate + H+ + Hexadecanoate (n-C16:0)  (cytosol)
   Genes: HMPREF0984_RS04570
   MetaNetX MNXR69334

52. glycerol-3-phosphate acyltransferase (C16:1), EC 2.3.1.15
   Glycerol 3-phosphate + cis-hexadec-9-enoyl-[acyl-carrier protein] (n-C16:1) => 1-hexadec-9-enoyl-sn-glycerol 3-phosphate + acyl carrier protein  (cytosol)
   Genes: HMPREF0984_RS04695 and unknown gene
   MetaNetX MNXR82925

53. 1-hexadec-7-enoyl-sn-glycerol 3-phosphate O-acyltransferase (n-C16:1), EC 2.3.1.51
   1-hexadec-9-enoyl-sn-glycerol 3-phosphate + cis-hexadec-9-enoyl-[acyl-carrier protein] (n-C16:1) => acyl carrier protein + 1,2-dihexadec-9-enoyl-sn-glycerol 3-phosphate  (cytosol)
   Genes: HMPREF0984_RS01765
   MetaNetX MNXR81585

54. CDP-diacylglycerol synthetase (n-C16:1), EC 2.7.7.41
   CTP + H+ + 1,2-dihexadec-9-enoyl-sn-glycerol 3-phosphate => CDP-1,2-dihexadec-9-enoylglycerol + Diphosphate  (cytosol)
   Genes: HMPREF0984_RS05590
   MetaNetX MNXR68652

55. Phosphatidylglycerol synthase (n-C16:1), EC 2.7.8.5
   CDP-1,2-dihexadec-9-enoylglycerol + Glycerol 3-phosphate => CMP + H+ + Phosphatidylglycerophosphate (dihexadec-9-enoyl, n-C16:1)  (cytosol)
   Genes: HMPREF0984_RS04415 or HMPREF0984_RS01920
   MetaNetX MNXR69697

56. Lysophospholipase L1 (2-acylglycerophosphotidate, n-C16:1), EC 3.1.1.5
   1-hexadec-9-enoyl-sn-glycerol 3-phosphate + H2O => Glycerol 3-phosphate + H+ + Hexadecenoate (n-C16:1)  (cytosol)
   Genes: HMPREF0984_RS04570
   MetaNetX MNXR80380

57. glycerol-3-phosphate acyltransferase (C18:0), EC 2.3.1.15
   Glycerol 3-phosphate + Octadecanoyl-ACP (n-C18:0ACP) => 1-octadecanoyl-sn-glycerol 3-phosphate + acyl carrier protein  (cytosol)
   Genes: HMPREF0984_RS04695 and unknown gene
   MetaNetX MNXR82926

58. 1-octadecanoyl-sn-glycerol 3-phosphate O-acyltransferase (n-C18:0), EC 2.3.1.51
   1-octadecanoyl-sn-glycerol 3-phosphate + Octadecanoyl-ACP (n-C18:0ACP) => acyl carrier protein + 1,2-dioctadecanoyl-sn-glycerol 3-phosphate  (cytosol)
   Genes: HMPREF0984_RS01765
   MetaNetX MNXR81586

59. Lysophospholipase L1 (2-acylglycerophosphotidate, n-C18:0), EC 3.1.1.5
   1-octadecanoyl-sn-glycerol 3-phosphate + H2O => Glycerol 3-phosphate + H+ + octadecanoate (n-C18:0)  (cytosol)
   Genes: HMPREF0984_RS04570
   MetaNetX MNXR69336

60. glycerol-3-phosphate acyltransferase (C18:1), EC 2.3.1.15
   Glycerol 3-phosphate + cis-octadec-11-enoyl-[acyl-carrier protein] (n-C18:1) => 1-octadec-11-enoyl-sn-glycerol 3-phosphate + acyl carrier protein  (cytosol)
   Genes: unknown gene and HMPREF0984_RS04695
   MetaNetX MNXR82928

61. 1-octadec-7-enoyl-sn-glycerol 3-phosphate O-acyltransferase (n-C18:1), EC 2.3.1.51
   1-octadec-11-enoyl-sn-glycerol 3-phosphate + cis-octadec-11-enoyl-[acyl-carrier protein] (n-C18:1) => acyl carrier protein + 1,2-dioctadec-11-enoyl-sn-glycerol 3-phosphate  (cytosol)
   Genes: HMPREF0984_RS01765
   MetaNetX MNXR81588

62. CDP-diacylglycerol synthetase (n-C18:1), EC 2.7.7.41
   CTP + H+ + 1,2-dioctadec-11-enoyl-sn-glycerol 3-phosphate => CDP-1,2-dioctadec-11-enoylglycerol + Diphosphate  (cytosol)
   Genes: HMPREF0984_RS05590
   MetaNetX MNXR68654

63. Phosphatidylglycerol synthase (n-C18:1), EC 2.7.8.5
   CDP-1,2-dioctadec-11-enoylglycerol + Glycerol 3-phosphate => CMP + H+ + Phosphatidylglycerophosphate (dioctadec-11-enoyl, n-C18:1)  (cytosol)
   Genes: HMPREF0984_RS04415 or HMPREF0984_RS01920
   MetaNetX MNXR69699

64. Lysophospholipase L1 (2-acylglycerophosphotidate, n-C18:1), EC 3.1.1.5
   1-octadec-11-enoyl-sn-glycerol 3-phosphate + H2O => Glycerol 3-phosphate + H+ + octadecenoate (n-C18:1)  (cytosol)
   Genes: HMPREF0984_RS04570
   MetaNetX MNXR69337

65. anteisopentadecanoyl-glycerol-3-phosphate O-acyltransferase, EC 2.3.1.15
   fa4coa,Anteiso-C15:0 CoA Anteisopentadecanoyl-CoA + Glycerol 3-phosphate + H+ => 1-anteisopentadecanoyl-sn-glycerol 3-phosphate (12-methyl-tetradecanoyl, anteiso-C15) + CoA  (cytosol)
   Genes: HMPREF0984_RS04695 and unknown gene
   MetaNetX MNXR28666

66. anteisopentadecanoyl-1-acylglycerol-3-phosphate O-acyltransferase, EC 2.3.1.51
   1-anteisopentadecanoyl-sn-glycerol 3-phosphate (12-methyl-tetradecanoyl, anteiso-C15) + fa4coa,Anteiso-C15:0 CoA Anteisopentadecanoyl-CoA => CoA + H+ + 1,2-dianteisopentadecanoyl-sn-glycerol 3-phosphate (12-methyl-tetradecanoyl, anteiso-C15)  (cytosol)
   Genes: HMPREF0984_RS01765
   MetaNetX MNXR28675

67. anteisopentadecanoyl-phosphatidate cytidylyltransferase, EC 2.7.7.41
   CTP + H+ + 1,2-dianteisopentadecanoyl-sn-glycerol 3-phosphate (12-methyl-tetradecanoyl, anteiso-C15) => CDP-1,2-dianteisopentadecanoylglycerol (12-methyl-tetradecanoyl, anteiso-C15) + Diphosphate  (cytosol)
   Genes: HMPREF0984_RS05590
   MetaNetX MNXR80505

68. anteisopentadecanoyl-CDPdiacylglycerolsn-glycerol-3-phosphate 3-phosphatidyltransferase, EC 2.7.8.5
   CDP-1,2-dianteisopentadecanoylglycerol (12-methyl-tetradecanoyl, anteiso-C15) + Glycerol 3-phosphate => CMP + H+ + Phosphatidylglycerophosphate (12-methyl-tetradecanoyl, anteiso-C15)  (cytosol)
   Genes: HMPREF0984_RS01920 or HMPREF0984_RS04415
   MetaNetX MNXR28720

69. anteisoheptadecanoyl-glycerol-3-phosphate O-acyltransferase, EC 2.3.1.15
   fa12coa,Anteiso-C17:0 CoA Anteisoheptadecanoyl-CoA + Glycerol 3-phosphate => 1-anteisoheptadecanoyl-sn-glycerol 3-phosphate (14-methyl-hexadecanoyl, anteiso-C17) + CoA  (cytosol)
   Genes: unknown gene and HMPREF0984_RS04695
   MetaNetX MNXR28663

70. anteisoheptadecanoyl-1-acylglycerol-3-phosphate O-acyltransferase, EC 2.3.1.51
   1-anteisoheptadecanoyl-sn-glycerol 3-phosphate (14-methyl-hexadecanoyl, anteiso-C17) + fa12coa,Anteiso-C17:0 CoA Anteisoheptadecanoyl-CoA => CoA + 1,2-dianteisoheptadecanoyl-sn-glycerol 3-phosphate (14-methyl-hexadecanoyl, anteiso-C17)  (cytosol)
   Genes: HMPREF0984_RS01765
   MetaNetX MNXR28671

71. anteisoheptadecanoyl-phosphatidate cytidylyltransferase, EC 2.7.7.41
   CTP + H+ + 1,2-dianteisoheptadecanoyl-sn-glycerol 3-phosphate (14-methyl-hexadecanoyl, anteiso-C17) => CDP-1,2-dianteisoheptadecanoylglycerol (14-methyl-hexadecanoyl, anteiso-C17) + Diphosphate  (cytosol)
   Genes: HMPREF0984_RS05590
   MetaNetX MNXR80502

72. anteisoheptadecanoyl-CDPdiacylglycerolsn-glycerol-3-phosphate 3-phosphatidyltransferase, EC 2.7.8.5
   CDP-1,2-dianteisoheptadecanoylglycerol (14-methyl-hexadecanoyl, anteiso-C17) + Glycerol 3-phosphate => CMP + H+ + Phosphatidylglycerophosphate (14-methyl-hexadecanoyl, anteiso-C17)  (cytosol)
   Genes: HMPREF0984_RS04415 or HMPREF0984_RS01920
   MetaNetX MNXR28717

73. anteisoheptadecanoyl-Phosphatidylglycerophosphate phosphohydrolase, EC 3.1.3.27
   H2O + Phosphatidylglycerophosphate (14-methyl-hexadecanoyl, anteiso-C17) => Phosphatidylglycerol (14-methyl-hexadecanoyl, anteiso-C17) + phosphate  (cytosol)
   MetaNetX MNXR28723

74. anteisoheptadecanoyl-CDPdiacylglycerol-serine O-phosphatidyltransferase, EC 2.7.8.8
   CDP-1,2-dianteisoheptadecanoylglycerol (14-methyl-hexadecanoyl, anteiso-C17) + L-serine => CMP + H+ + Phosphatidylserine (14-methyl-hexadecanoyl, anteiso-C17)  (cytosol)
   MetaNetX MNXR28684